Pathway: Nitrogen metabolism - Streptococcus dysgalactiae subsp. equisimilis RE378
KEGG pathway sda00910
Organism: Streptococcus dysgalactiae subsp. equisimilis RE378 (Prokaryotes > Bacteria > Bacilli > Streptococcus)
Derived from the reference map by orthology, which does not show that the pathway is active here.
Class: Metabolism > Energy metabolism

Reactions:
Carbamoyl phosphate => Carbamate. ATP + Carbamate <=> ADP + Carbamoyl phosphate (R01395, EC 2.7.2.2). Catalysed by carbamate kinase: arcC (GGS_1403).
Ammonia => L-Glutamine. ATP + L-Glutamate + Ammonia <=> ADP + Orthophosphate + L-Glutamine (R00253, EC 6.3.1.2). Catalysed by glutamine synthetase: glnA (GGS_1756).
L-Glutamate <=> Ammonia. L-Glutamate + NADP+ + H2O <=> 2-Oxoglutarate + Ammonia + NADPH + H+ (R00248, EC 1.4.1.4). Catalysed by glutamate dehydrogenase (NADP+): gdh (GGS_0795).
CO2 => HCO3-. HCO3- + H+ <=> CO2 + H2O (R10092, EC 4.2.1.1). Catalysed by carbonic anhydrase: GGS_1796.
